Pathway: Carbon fixation in photosynthetic organisms - Desulfosarcina sp. BuS5
KEGG pathway desb00710
Organism: Desulfosarcina sp. BuS5 (Prokaryotes > Bacteria > Thermodesulfobacteriota > Desulfosarcina)
Derived from the reference map by orthology, which does not show that the pathway is active here.
Class: Metabolism > Energy metabolism

Reactions:
3-Phospho-D-glyceroyl phosphate => D-Glyceraldehyde 3-phosphate. D-Glyceraldehyde 3-phosphate + Orthophosphate + NAD+ <=> 3-Phospho-D-glyceroyl phosphate + NADH + H+ (R01061, EC 1.2.1.12). Catalysed by glyceraldehyde 3-phosphate dehydrogenase (phosphorylating): BuS5_02649.
D-Erythrose 4-phosphate + D-Fructose 6-phosphate => Sedoheptulose 7-phosphate + D-Glyceraldehyde 3-phosphate. Sedoheptulose 7-phosphate + D-Glyceraldehyde 3-phosphate <=> D-Erythrose 4-phosphate + D-Fructose 6-phosphate (R08575, EC 2.2.1.2). Catalysed by transaldolase: BuS5_01495.
